Bacillus sp. PK3-045

Carbohydrate-active enzymes of this genome, by CAZy family (locus or protein name [GenBank protein]).
Taxonomy ID: 2937836
Lineage: cellular organisms; Bacteria; Bacillati; Bacillota; Bacilli; Caryophanales; Bacillaceae; Bacillus; unclassified Bacillus (in: firmicutes)
Glycoside Hydrolases (GH) in 105 proteins; GlycosylTransferases (GT) in 47 proteins; Polysaccharide Lyases (PL) in 4 proteins; Carbohydrate Esterases (CE) in 13 proteins; Carbohydrate-Binding Modules (CBM) in 29 proteins

GH1
  M1D62_02180 [YDB69711.1]
  M1D62_03670 [YDB69988.1]
  M1D62_00630 [YDB69420.1]
  M1D62_19915 [YDB68326.1]
  M1D62_20280 [YDB68396.1]
  M1D62_17680 [YDB67918.1]
  M1D62_20330 [YDB68406.1]
  M1D62_22510 [YDB68791.1]
  M1D62_20630 [YDB68460.1]
  M1D62_04235 (BglA) [YDB70097.1]
  M1D62_09095 [YDB70995.1]
  M1D62_27420 [YDB72228.1]
  M1D62_27405 [YDB72225.1]
  M1D62_24550 [YDB69154.1]
  M1D62_01280 [YDB69537.1]
GH2
  M1D62_15890 [YDB67581.1]
  M1D62_19650 (UidA) [YDB68277.1]
  M1D62_03835 [YDB70021.1]
  M1D62_15895 [YDB67582.1]
GH3
  M1D62_00740 (BglX) [YDB69440.1]
  M1D62_21530 [YDB68611.1]
  M1D62_19870 (BglX) [YDB68317.1]
  M1D62_21535 [YDB68612.1]
GH4
  M1D62_04360 [YDB70121.1]
  M1D62_05645 [YDB70360.1]
  M1D62_01390 [YDB69558.1]
  M1D62_01340 [YDB69548.1]
  M1D62_13455 [YDB67129.1]
  M1D62_02415 [YDB69755.1]
GH8
  M1D62_04040 [YDB70060.1]
GH13
  M1D62_18095 (TreC) [YDB67997.1]
  M1D62_05865 [YDB70400.1]
  M1D62_16990 [YDB67788.1]
  M1D62_12335 [YDB71580.1]
GH18
  M1D62_12070 [YDB71533.1]
GH23
  M1D62_18460 [YDB71836.1]
  M1D62_20115 [YDB68364.1]
  M1D62_26050 [YDB71922.1]
GH25+CBM50
  M1D62_12385 [YDB71589.1]
GH27
  M1D62_03885 [YDB70031.1]
GH28
  M1D62_01010 [YDB69488.1]
GH31
  M1D62_09090 (YicI) [YDB70994.1]
GH32
  M1D62_12200 [YDB71555.1]
  M1D62_17750 [YDB67932.1]
  M1D62_17740 [YDB67930.1]
  M1D62_17735 [YDB67929.1]
GH35
  M1D62_14790 [YDB67381.1]
  M1D62_03890 [YDB70032.1]
GH36
  M1D62_12190 [YDB71553.1]
GH38
  M1D62_08105 [YDB70807.1]
  M1D62_04325 [YDB70114.1]
  M1D62_04135 [YDB70079.1]
GH42
  M1D62_23860 [YDB69032.1]
  M1D62_17430 [YDB67872.1]
  M1D62_21150 [YDB68538.1]
GH43
  M1D62_17175 [YDB67824.1]
  M1D62_21440 [YDB68594.1]
  M1D62_17185 [YDB67826.1]
  M1D62_20950 [YDB68500.1]
GH43+CBM32
  M1D62_03895 [YDB70033.1]
GH43+CBM6+CBM6+CBM6+CBM6+CBM66
  M1D62_20655 [YDB68464.1]
GH43+CBM91
  M1D62_00610 (XynB) [YDB69416.1]
  M1D62_01030 [YDB69491.1]
  M1D62_17390 [YDB67864.1]
  M1D62_04045 [YDB70061.1]
GH51
  M1D62_05535 [YDB71720.1]
  M1D62_21140 [YDB68536.1]
GH57+GT4
  M1D62_08795 [YDB70939.1]
GH65
  M1D62_01145 [YDB69513.1]
GH67
  M1D62_04940 [YDB70232.1]
GH68
  M1D62_17730 [YDB67928.1]
GH73
  M1D62_04680 [YDB70182.1]
  M1D62_16770 [YDB67746.1]
  M1D62_26570 [YDB72022.1]
GH88
  M1D62_14795 [YDB67382.1]
  M1D62_03840 [YDB70022.1]
  M1D62_16940 [YDB67779.1]
GH92
  M1D62_04120 [YDB70076.1]
GH94
  M1D62_00745 [YDB69441.1]
GH95
  M1D62_09045 [YDB70986.1]
GH105
  M1D62_01005 [YDB69487.1]
  M1D62_20415 [YDB68421.1]
  M1D62_05795 [YDB70387.1]
GH106
  M1D62_15100 [YDB67434.1]
  M1D62_21250 [YDB68557.1]
  M1D62_20380 [YDB68416.1]
GH125
  M1D62_04130 [YDB70078.1]
GH127
  M1D62_18805 [YDB68127.1]
GH140
  M1D62_19600 [YDB68268.1]
GH154
  M1D62_16935 [YDB67778.1]
  M1D62_03855 [YDB70025.1]
GH170
  M1D62_11625 [YDB71445.1]
GH172
  M1D62_17820 [YDB67945.1]
GHnc
  M1D62_08195 (MltG) [YDB70824.1]
  M1D62_27035 [YDB72295.1]
  M1D62_27155 [YDB72319.1]
GHnc+CBM50
  M1D62_02240 [YDB69722.1]
GHnc+CBM50+CBM50+CBM50
  M1D62_27790 [YDB72328.1]
GT2
  M1D62_19530 [YDB68254.1]
  M1D62_23515 [YDB68966.1]
  M1D62_04990 [YDB70241.1]
  M1D62_02515 [YDB69774.1]
  M1D62_21520 [YDB68609.1]
  M1D62_18235 [YDB68023.1]
  M1D62_02630 [YDB69797.1]
  M1D62_18050 [YDB67988.1]
  M1D62_02470 [YDB69765.1]
  M1D62_24375 [YDB69130.1]
  M1D62_04815 [YDB70209.1]
  M1D62_02620 [YDB69795.1]
GT4
  M1D62_23535 [YDB68970.1]
  M1D62_02540 [YDB69779.1]
  M1D62_02535 [YDB69778.1]
  M1D62_04635 [YDB70173.1]
  M1D62_23510 [YDB68965.1]
  M1D62_02480 [YDB69767.1]
  M1D62_02490 (fragment) [YDB69769.1]
  M1D62_10190 (BshA) [YDB71194.1]
  M1D62_02495 [YDB69770.1]
  M1D62_00085 [YDB69322.1]
  M1D62_02505 (fragment) [YDB69772.1]
  M1D62_02510 (fragment) [YDB69773.1]
  M1D62_04645 [YDB70175.1]
  M1D62_04660 [YDB70178.1]
  M1D62_02485 (fragment) [YDB69768.1]
GT5
  M1D62_06685 (GlgA) [YDB70533.1]
GT8
  M1D62_04820 [YDB70210.1]
GT14
  M1D62_02525 [YDB69776.1]
GT26
  M1D62_04595 [YDB70165.1]
GT28
  M1D62_16110 (MurG) [YDB67620.1]
  M1D62_12885 [YDB67022.1]
GT35
  M1D62_06690 [YDB70534.1]
GT51
  M1D62_23375 [YDB68940.1]
  M1D62_10255 [YDB71205.1]
  M1D62_01580 [YDB69596.1]
  M1D62_07000 [YDB70594.1]
GT119
  M1D62_16115 (SpovE) [YDB71816.1]
  M1D62_16270 [YDB67650.1]
  M1D62_05980 (RodA) [YDB70422.1]
  M1D62_23225 [YDB68912.1]
  M1D62_16835 [YDB67759.1]
GT130
  M1D62_02625 [YDB69796.1]
GTnc
  M1D62_04640 [YDB70174.1]
GTnc+GTnc
  M1D62_18080 [YDB67994.1]
PL9
  M1D62_02975 [YDB69860.1]
PL11
  M1D62_20375 [YDB68415.1]
PL33
  M1D62_16970 [YDB67784.1]
CE4
  M1D62_18305 [YDB68037.1]
  M1D62_15345 [YDB67479.1]
  M1D62_21595 (PdaA) [YDB71873.1]
  M1D62_17055 [YDB67801.1]
  M1D62_24480 (PdaB) [YDB69140.1]
  M1D62_12220 [YDB71559.1]
CE7
  M1D62_02170 [YDB69709.1]
CE8
  M1D62_01020 (fragment) [YDB69489.1]
CE9
  M1D62_18225 (NagA) [YDB68021.1]
CE12
  M1D62_20405 [YDB68420.1]
  M1D62_00950 [YDB69479.1]
CE14
  M1D62_10185 (Bshb1) [YDB71757.1]
CEnc
  M1D62_14510 [YDB67327.1]
CBM34+GH13
  M1D62_18770 [YDB71841.1]
  M1D62_01155 [YDB69515.1]
CBM41+CBM41+CBM48+GH13
  M1D62_18010 [YDB67980.1]
CBM48+CBM41+CBM41+GH13
  M1D62_04600 [YDB70166.1]
CBM48+GH13
  M1D62_06670 (GlgB) [YDB70530.1]
CBM50
  M1D62_07730 (SpoviD) [YDB70734.1]
  M1D62_17490 [YDB71828.1]
  M1D62_09950 [YDB71150.1]
CBM50+CBM50
  M1D62_09100 [YDB70996.1]
  M1D62_08855 [YDB70951.1]
  M1D62_13120 [YDB67065.1]
CBM50+CBM50+CBM50+CBM50
  M1D62_01965 [YDB69669.1]
CBM50+CBM50+GH18
  M1D62_25360 [YDB69287.1]
CBM68+CBM48+GH13
  M1D62_06910 (PulA) [YDB70578.1]
CBM70+PL8
  M1D62_14785 [YDB67380.1]
CBMnc
  M1D62_25760 [YDB72128.1]